L-isoleucine biosynthesis in Jeotgalibacillus proteolyticus

Class: Amino-acid biosynthesis. Proteins placed by automatic annotation (unreviewed entries).

Sub-pathway: L-isoleucine from 2-oxobutanoate
Step 1 of 4: acetolactate synthase (EC 2.2.1.6). Genes: ilvB (C4B60_02085, A0A2S5GGS6), ilvN (C4B60_02080, A0A2S5GGV1)
  2 pyruvate + H(+) = (2S)-2-acetolactate + CO2 [RHEA:25249]
Step 2 of 4: ketol-acid reductoisomerase (NADP(+)) (EC 1.1.1.86); ketol-acid reductoisomerase [NAD(P)(+)] (EC 1.1.1.383). Genes: ilvC (C4B60_02075, A0A2S5GGM3)
  (2R)-2,3-dihydroxy-3-methylbutanoate + NADP(+) = (2S)-2-acetolactate + NADPH + H(+) [RHEA:22068]
  (2R,3R)-2,3-dihydroxy-3-methylpentanoate + NADP(+) = (S)-2-ethyl-2-hydroxy-3-oxobutanoate + NADPH + H(+) [RHEA:13493]
Step 3 of 4: dihydroxy-acid dehydratase (EC 4.2.1.9). Genes: ilvD (C4B60_11105, A0A2S5GC60)
  (2R,3R)-2,3-dihydroxy-3-methylpentanoate = (S)-3-methyl-2-oxopentanoate + H2O [RHEA:27694]
  (2R)-2,3-dihydroxy-3-methylbutanoate = 3-methyl-2-oxobutanoate + H2O [RHEA:24809]
Step 4 of 4: branched-chain-amino-acid transaminase (EC 2.6.1.42). Genes: C4B60_16085 (A0A2S5G8J2)
  L-leucine + 2-oxoglutarate = 4-methyl-2-oxopentanoate + L-glutamate [RHEA:18321]
  L-valine + 2-oxoglutarate = 3-methyl-2-oxobutanoate + L-glutamate [RHEA:24813]
  L-isoleucine + 2-oxoglutarate = (S)-3-methyl-2-oxopentanoate + L-glutamate [RHEA:24801]
Step 4 of 4: branched-chain-amino-acid transaminase (EC 2.6.1.42). Genes: ilvE (C4B60_02090, A0A2S5GHG4)
  L-isoleucine + 2-oxoglutarate = (S)-3-methyl-2-oxopentanoate + L-glutamate [RHEA:24801]
  L-leucine + 2-oxoglutarate = 4-methyl-2-oxopentanoate + L-glutamate [RHEA:18321]
  L-valine + 2-oxoglutarate = 3-methyl-2-oxobutanoate + L-glutamate [RHEA:24813]
